DTDP-L-rhamnose biosynthesis in Conyzicola lurida

Class: Carbohydrate biosynthesis. Proteins placed by automatic annotation (unreviewed entries).

Other members. Genes: HD599_002560 (A0A841ALZ9)
